Selenocysteinyl-tRNA(Sec) biosynthesis in Sphingomonas trueperi

Class: Aminoacyl-tRNA biosynthesis. Proteins placed by automatic annotation (unreviewed entries).

Sub-pathway: L-seryl-tRNA(Sec) from L-serine and tRNA(Sec)
Step 1 of 1: serine--tRNA ligase (EC 6.1.1.11). Genes: serS (GGR89_001884, A0A7X5XYU1)
  tRNA(Sec) + L-serine + ATP = L-seryl-tRNA(Sec) + AMP + diphosphate + H(+) [RHEA:42580]
  tRNA(Ser) + L-serine + ATP = L-seryl-tRNA(Ser) + AMP + diphosphate + H(+) [RHEA:12292]
